Phosphatidylglycerol biosynthesis in Loktanella salsilacus

Class: Phospholipid metabolism. Proteins placed by automatic annotation (unreviewed entries).

Sub-pathway: phosphatidylglycerol from CDP-diacylglycerol
Step 2 of 2: phosphatidylglycerophosphatase (EC 3.1.3.27). Genes: SAMN04488004_102120 (A0A1I4CEG5)
  a 1,2-diacyl-sn-glycero-3-phospho-(1'-sn-glycero-3'-phosphate) + H2O = a 1,2-diacyl-sn-glycero-3-phospho-(1'-sn-glycerol) + phosphate [RHEA:33751]
